Pathway: Glycolysis / Gluconeogenesis - Paenibacillus thiaminolyticus
KEGG pathway pthi00010
Organism: Paenibacillus thiaminolyticus (Prokaryotes > Bacteria > Bacilli > Paenibacillus)
Projected from a reference pathway through KEGG orthologs, so not all of it need apply to this organism.
Class: Metabolism > Carbohydrate metabolism

Glycolysis is the process of converting glucose into pyruvate and generating small amounts of ATP (energy) and NADH (reducing power). It is a central pathway that produces important precursor metabolites: six-carbon compounds of glucose-6P and fructose-6P and three-carbon compounds of glycerone-P, glyceraldehyde-3P, glycerate-3P, phosphoenolpyruvate, and pyruvate. Acetyl-CoA, another important precursor metabolite, is produced by oxidative decarboxylation of pyruvate. When the enzyme genes of this pathway are examined in completely sequenced genomes, the reaction steps of three-carbon compounds from glycerone-P to pyruvate form a conserved core module, which is found in almost all organisms and which sometimes contains operon structures in bacterial genomes. Gluconeogenesis is a synthesis pathway of glucose from noncarbohydrate precursors. It is essentially a reversal of glycolysis with minor variations of alternative paths.

[Glycolysis (Embden-Meyerhof pathway), glucose => pyruvate (module M00001, complete in this genome)]
1. alpha-D-Glucose => alpha-D-Glucose 6-phosphate. ATP + alpha-D-Glucose <=> ADP + alpha-D-Glucose 6-phosphate (R01786, EC 2.7.1.2). Catalysed by glucokinase: NDS46_01020, NDS46_25375.
2. alpha-D-Glucose 6-phosphate <=> D-Fructose 6-phosphate (R13199, EC 5.3.1.9). Catalysed by glucose-6-phosphate isomerase: NDS46_24070.
3. D-Fructose 6-phosphate => D-Fructose 1,6-bisphosphate. ATP + D-Fructose 6-phosphate <=> ADP + D-Fructose 1,6-bisphosphate (R00756, EC 2.7.1.11). Catalysed by 6-phosphofructokinase 1: pfkA (NDS46_20985).
4. D-Fructose 1,6-bisphosphate <=> Glycerone phosphate + D-Glyceraldehyde 3-phosphate (R01068, EC 4.1.2.13). Catalysed by fructose-bisphosphate aldolase, class I: NDS46_08490; fructose-bisphosphate aldolase, class II: fba (NDS46_00770).
5. Glycerone phosphate <=> D-Glyceraldehyde 3-phosphate. D-Glyceraldehyde 3-phosphate <=> Glycerone phosphate (R01015, EC 5.3.1.1). Catalysed by triosephosphate isomerase (TIM): tpiA (NDS46_01220).
6. D-Glyceraldehyde 3-phosphate <=> 3-Phospho-D-glyceroyl phosphate. D-Glyceraldehyde 3-phosphate + Orthophosphate + NAD+ <=> 3-Phospho-D-glyceroyl phosphate + NADH + H+ (R01061, EC 1.2.1.12, 1.2.1.59). Catalysed by glyceraldehyde 3-phosphate dehydrogenase (phosphorylating): gap (NDS46_01210); glyceraldehyde-3-phosphate dehydrogenase (NAD(P)+) (phosphorylating): gap (NDS46_22410). Alternatively: D-Glyceraldehyde 3-phosphate + Orthophosphate + NADP+ <=> 3-Phospho-D-glyceroyl phosphate + NADPH + H+ (R01063, EC 1.2.1.59). Catalysed by glyceraldehyde-3-phosphate dehydrogenase (NAD(P)+) (phosphorylating): gap.
7. 3-Phospho-D-glyceroyl phosphate <=> 3-Phospho-D-glycerate. ATP + 3-Phospho-D-glycerate <=> ADP + 3-Phospho-D-glyceroyl phosphate (R01512, EC 2.7.2.3). Catalysed by phosphoglycerate kinase: NDS46_01215.
8. 3-Phospho-D-glycerate <=> 2-Phospho-D-glycerate. 2-Phospho-D-glycerate <=> 3-Phospho-D-glycerate (R01518, EC 5.4.2.11, 5.4.2.12). Catalysed by 2,3-bisphosphoglycerate-dependent phosphoglycerate mutase: gpmA (NDS46_25590); 2,3-bisphosphoglycerate-independent phosphoglycerate mutase: gpmI (NDS46_01225).
9. 2-Phospho-D-glycerate <=> Phosphoenolpyruvate. 2-Phospho-D-glycerate <=> Phosphoenolpyruvate + H2O (R00658, EC 4.2.1.11). Catalysed by enolase 1/2/3: eno (NDS46_01230).
10. Phosphoenolpyruvate => Pyruvate. ATP + Pyruvate <=> ADP + Phosphoenolpyruvate (R00200, EC 2.7.1.40). Catalysed by pyruvate kinase: pyk (NDS46_21435).

[Gluconeogenesis, oxaloacetate => fructose-6P (module M00003, complete in this genome)]
1. Oxaloacetate => Phosphoenolpyruvate. ATP + Oxaloacetate <=> ADP + Phosphoenolpyruvate + CO2 (R00341, EC 4.1.1.49). Catalysed by phosphoenolpyruvate carboxykinase (ATP): pckA (NDS46_08520).
2. Phosphoenolpyruvate <=> 2-Phospho-D-glycerate. Reaction R00658 (eno), as in step 9 of module M00001.
3. 2-Phospho-D-glycerate <=> 3-Phospho-D-glycerate. Reaction R01518 (gpmA, gpmI), as in step 8 of module M00001.
4. 3-Phospho-D-glycerate <=> 3-Phospho-D-glyceroyl phosphate. Reaction R01512 (NDS46_01215), as in step 7 of module M00001.
5. 3-Phospho-D-glyceroyl phosphate <=> D-Glyceraldehyde 3-phosphate. Reaction R01061 (gap), as in step 6 of module M00001. Alternatively: Reaction R01063 (gap), as in step 6 of module M00001.
6. D-Glyceraldehyde 3-phosphate <=> Glycerone phosphate. Reaction R01015 (tpiA), as in step 5 of module M00001.
7. Glycerone phosphate + D-Glyceraldehyde 3-phosphate <=> D-Fructose 1,6-bisphosphate. Reaction R01068 (NDS46_08490, fba), as in step 4 of module M00001.
8. D-Fructose 1,6-bisphosphate => D-Fructose 6-phosphate. D-Fructose 1,6-bisphosphate + H2O <=> D-Fructose 6-phosphate + Orthophosphate (R00762, EC 3.1.3.11). Catalysed by fructose-1,6-bisphosphatase II: glpX (NDS46_07125), glpX (NDS46_08750).

[Pyruvate oxidation, pyruvate => acetyl-CoA (module M00307, complete in this genome)]
1. Pyruvate + Thiamin diphosphate => 2-(alpha-Hydroxyethyl)thiamine diphosphate. Pyruvate + Thiamin diphosphate <=> 2-(alpha-Hydroxyethyl)thiamine diphosphate + CO2 (R00014, EC 1.2.4.1). Catalysed by pyruvate dehydrogenase E1 component subunit alpha: pdhA (NDS46_17035); pyruvate dehydrogenase E1 component subunit beta: NDS46_17030.
2. 2-(alpha-Hydroxyethyl)thiamine diphosphate + Enzyme N6-(lipoyl)lysine <=> [Dihydrolipoyllysine-residue acetyltransferase] S-acetyldihydrolipoyllysine + Thiamin diphosphate (R03270, EC 1.2.4.1). Catalysed by pyruvate dehydrogenase E1 component subunit alpha: pdhA; pyruvate dehydrogenase E1 component subunit beta: NDS46_17030.
3. [Dihydrolipoyllysine-residue acetyltransferase] S-acetyldihydrolipoyllysine <=> Acetyl-CoA + Enzyme N6-(dihydrolipoyl)lysine. Acetyl-CoA + Enzyme N6-(dihydrolipoyl)lysine <=> CoA + [Dihydrolipoyllysine-residue acetyltransferase] S-acetyldihydrolipoyllysine (R02569, EC 2.3.1.12). Catalysed by pyruvate dehydrogenase E2 component (dihydrolipoyllysine-residue acetyltransferase): NDS46_04980, NDS46_17025.
Alternative to steps 1-3: Pyruvate => Acetyl-CoA. Pyruvate + CoA + NAD+ <=> Acetyl-CoA + CO2 + NADH + H+ (R00209, EC 1.2.1.104). Catalysed by pyruvate dehydrogenase E1 component subunit alpha: pdhA; pyruvate dehydrogenase E1 component subunit beta: NDS46_17030; dihydrolipoyl dehydrogenase: lpdA (NDS46_04985), lpdA (NDS46_17020), lpdA (NDS46_18285); pyruvate dehydrogenase E2 component (dihydrolipoyllysine-residue acetyltransferase): NDS46_04980, NDS46_17025. Alternatively: 2 Reduced ferredoxin + Acetyl-CoA + CO2 + 2 H+ <=> 2 Oxidized ferredoxin + Pyruvate + CoA (R01196, EC 1.2.7.1, 1.2.7.11). Catalysed by pyruvate ferredoxin oxidoreductase alpha subunit: NDS46_08315; pyruvate ferredoxin oxidoreductase gamma subunit: NDS46_08310; 2-oxoglutarate/2-oxoacid ferredoxin oxidoreductase subunit alpha: NDS46_11110; 2-oxoglutarate/2-oxoacid ferredoxin oxidoreductase subunit beta: NDS46_11115.
4. Enzyme N6-(dihydrolipoyl)lysine <=> Enzyme N6-(lipoyl)lysine. Enzyme N6-(dihydrolipoyl)lysine + NAD+ <=> Enzyme N6-(lipoyl)lysine + NADH + H+ (R07618, EC 1.8.1.4). Catalysed by dihydrolipoyl dehydrogenase: lpdA.

[Further reactions]
alpha-D-Glucose <=> beta-D-Glucose (R01602, EC 5.1.3.3). Catalysed by aldose 1-epimerase: NDS46_06415.
beta-D-Glucose => beta-D-Glucose 6-phosphate. ATP + beta-D-Glucose <=> ADP + beta-D-Glucose 6-phosphate (R01600, EC 2.7.1.2). Catalysed by glucokinase: NDS46_01020, NDS46_25375.
alpha-D-Glucose 6-phosphate <=> beta-D-Glucose 6-phosphate (R02739, EC 5.3.1.9). Catalysed by glucose-6-phosphate isomerase: NDS46_24070.
alpha-D-Glucose 6-phosphate <=> beta-D-Fructose 6-phosphate (R02740, EC 5.3.1.9). Catalysed by glucose-6-phosphate isomerase: NDS46_24070.
Pyruvate <=> Phosphoenolpyruvate. ATP + Pyruvate + Orthophosphate <=> AMP + Phosphoenolpyruvate + Diphosphate (R00206, EC 2.7.9.1). Catalysed by pyruvate, orthophosphate dikinase: ppdK (NDS46_22420).
Acetate => Acetyl-CoA. ATP + Acetate + CoA <=> AMP + Diphosphate + Acetyl-CoA (R00235, EC 6.2.1.1). Catalysed by acetyl-CoA synthetase: acsA (NDS46_09800).
Acetaldehyde <=> Acetate. Acetaldehyde + NAD+ + H2O <=> Acetate + NADH + H+ (R00710, EC 1.2.1.3). Catalysed by aldehyde dehydrogenase (NAD+): NDS46_06965, NDS46_13855.
(S)-Lactate <=> Pyruvate. (S)-Lactate + NAD+ <=> Pyruvate + NADH + H+ (R00703, EC 1.1.1.27). Catalysed by L-lactate dehydrogenase: NDS46_11190.
Ethanol <=> Acetaldehyde. Ethanol + NAD+ <=> Acetaldehyde + NADH + H+ (R00754, EC 1.1.1.1). Catalysed by S-(hydroxymethyl)glutathione dehydrogenase / alcohol dehydrogenase: NDS46_11855; acetaldehyde dehydrogenase / alcohol dehydrogenase: adhE (NDS46_18800).
D-Glucose 1-phosphate <=> alpha-D-Glucose 6-phosphate (R00959, EC 5.4.2.2). Catalysed by phosphoglucomutase: NDS46_02260.
D-Glucose => alpha-D-Glucose 6-phosphate. Protein N(pi)-phospho-L-histidine + D-Glucose <=> Protein histidine + alpha-D-Glucose 6-phosphate (R02738, EC 2.7.1.199). Catalysed by sugar PTS system EIIA component: NDS46_03320; maltose/glucose PTS system EIICB component: ptsG (NDS46_03340).
Salicin => Salicin 6-phosphate. Protein N(pi)-phospho-L-histidine + Salicin <=> Protein histidine + Salicin 6-phosphate (R04394, EC 2.7.1.-). Catalysed by sugar PTS system EIIA component: NDS46_03320.
Salicin 6-phosphate => beta-D-Glucose 6-phosphate. Salicin 6-phosphate + H2O <=> Salicyl alcohol + beta-D-Glucose 6-phosphate (R05134, EC 3.2.1.86). Catalysed by 6-phospho-beta-glucosidase: NDS46_21205; 6-phospho-beta-glucosidase: NDS46_20435.
Arbutin => Arbutin 6-phosphate. Protein N(pi)-phospho-L-histidine + Arbutin <=> Protein histidine + Arbutin 6-phosphate (R05132, EC 2.7.1.-). Catalysed by sugar PTS system EIIA component: NDS46_03320.
Arbutin 6-phosphate => beta-D-Glucose 6-phosphate. Arbutin 6-phosphate + H2O <=> Hydroquinone + beta-D-Glucose 6-phosphate (R05133, EC 3.2.1.86). Catalysed by 6-phospho-beta-glucosidase: NDS46_21205; 6-phospho-beta-glucosidase: NDS46_20435.

[Compounds on the reference map, across all species]
Pyruvate; Acetyl-CoA; D-Glucose; Acetate; Oxaloacetate; Thiamin diphosphate; Phosphoenolpyruvate; Acetaldehyde; D-Fructose 6-phosphate; D-Glucose 1-phosphate; Glycerone phosphate; D-Glyceraldehyde 3-phosphate; (S)-Lactate; 3-Phospho-D-glycerate; beta-D-Glucose; 3-Phospho-D-glyceroyl phosphate; alpha-D-Glucose; D-Fructose 1,6-bisphosphate; Ethanol; 2-Phospho-D-glycerate; alpha-D-Glucose 6-phosphate; 2,3-Bisphospho-D-glycerate; beta-D-Glucose 6-phosphate; Salicin; 2-(alpha-Hydroxyethyl)thiamine diphosphate; Arbutin; Arbutin 6-phosphate; Salicin 6-phosphate; Enzyme N6-(lipoyl)lysine; Enzyme N6-(dihydrolipoyl)lysine; [Dihydrolipoyllysine-residue acetyltransferase] S-acetyldihydrolipoyllysine

[Modules complete in this genome]
Glycolysis, core module involving three-carbon compounds (M00002)
Gluconeogenesis, oxaloacetate => fructose-6P (M00003)
Glycolysis (Embden-Meyerhof pathway), glucose => pyruvate (M00001)
Pyruvate oxidation, pyruvate => acetyl-CoA (M00307)

[Related pathways]
Citrate cycle (TCA cycle); Pentose phosphate pathway; Starch and sucrose metabolism; Pyruvate metabolism; Propanoate metabolism; Carbon fixation by Calvin cycle
